Organism: Methylomicrobium album BG8. Proteins placed by automatic annotation (unreviewed entries).

Other members. Genes: acpP (Metal_1618, H8GM36)

Pathway: KDO(2)-lipid A biosynthesis (glycolipid biosynthesis) in Methylomicrobium album BG8.
